EMBL GEMs Treponema pedis str T A4: Energy Metabolism
Organism: Treponema pedis str T A4
7 reactions and 5 genes.
The model file names no subsystems; reactions are grouped by the subsystem or pathway that their identifiers have in BiGG, VMH, KEGG or MetaCyc, so a group may be only a fragment of its pathway.

1. Quinon:iron(III) oxidoreductase (FERIRDe)
   2 Fe3+ [extracellular space] + Ubiquinol [cytosol] -> 2 Fe2+ [extracellular space] + 2 H+ [extracellular space] + Ubiquinone [cytosol]

2. Flavodoxin : nadp reductase (FLNDPR2r)
   2 Flavodoxin reduced + H+ + Nicotinamide adenine dinucleotide - reduced + 2 Nicotinamide adenine dinucleotide phosphate <-> 2 Flavodoxin semi oxidized + Nicotinamide adenine dinucleotide + 2 Nicotinamide adenine dinucleotide phosphate - reduced  (cytosol)

3. NADH dehydrogenase (NADHDH)
   3 H+ [cytosol] + Nicotinamide adenine dinucleotide - reduced [cytosol] + Ubiquinone [cytosol] -> Nicotinamide adenine dinucleotide [cytosol] + 2 H+ [extracellular space] + Ubiquinol [cytosol]
   Genes: WP_024466110.1 or WP_029408925.1

4. Ferredoxin NADH linked hydrogenase (HYDFDN)
   3 H+ + Nicotinamide adenine dinucleotide - reduced + Ferredoxin (reduced form 4:2) -> 2 H2 + Nicotinamide adenine dinucleotide + Ferredoxin (oxidized form 4:2)  (cytosol)
   Genes: WP_020964712.1 and WP_024466110.1 and WP_029408925.1

5. Ferredoxin NADPH linked hydrogenase (HYDFDN2r)
   2 H2 + Nicotinamide adenine dinucleotide phosphate + Ferredoxin (oxidized form 4:2) <-> 3 H+ + Nicotinamide adenine dinucleotide phosphate - reduced + Ferredoxin (reduced form 4:2)  (cytosol)
   Genes: WP_020964712.1 and WP_024466110.1 and WP_029408925.1

6. Rubredoxin oxidoreductase (RDXR)
   Nicotinamide adenine dinucleotide - reduced + 2 Rubredoxin oxidized -> H+ + Nicotinamide adenine dinucleotide + 2 Rubredoxin reduced  (cytosol)
   Genes: WP_020965632.1 and WP_020966446.1

7. Rubredoxin oxygen reductase (ROO)
   4 H+ + O2 + 4 Rubredoxin reduced -> 2 H2O + 4 Rubredoxin oxidized  (cytosol)